FMN biosynthesis in Shewanella frigidimarina NCIMB 400

Class: Cofactor biosynthesis. Proteins placed by automatic annotation (unreviewed entries).

Sub-pathway: FMN from riboflavin (ATP route)
Step 1 of 1: riboflavin kinase (EC 2.7.1.26); FAD synthase (EC 2.7.7.2). Genes: Sfri_2891 (Q07Z34)
  riboflavin + ATP = FMN + ADP + H(+) [RHEA:14357]
  FMN + ATP + H(+) = FAD + diphosphate [RHEA:17237]
